LPS lipid A biosynthesis in Lysinibacillus halotolerans

Class: Bacterial outer membrane biogenesis. Proteins placed by automatic annotation (unreviewed entries).

Member: UDP-N-acetylglucosamine diphosphorylase (EC 2.7.7.23); glucosamine-1-phosphate N-acetyltransferase (EC 2.3.1.157). Genes: glmU (EC501_10670, A0A3M8H818)
  N-acetyl-alpha-D-glucosamine 1-phosphate + UTP + H(+) = UDP-N-acetyl-alpha-D-glucosamine + diphosphate [RHEA:13509]
  alpha-D-glucosamine 1-phosphate + acetyl-CoA = N-acetyl-alpha-D-glucosamine 1-phosphate + CoA + H(+) [RHEA:13725]
